AMP biosynthesis via salvage pathway in Ciona savignyi

Class: Purine metabolism. Proteins placed by automatic annotation (unreviewed entries).

Sub-pathway: AMP from adenine
Step 1 of 1: adenine phosphoribosyltransferase (EC 2.4.2.7). Genes: ENSCSAVG00000009354.1 (H2ZE88)
  AMP + diphosphate = 5-phospho-alpha-D-ribose 1-diphosphate + adenine [RHEA:16609]

Sub-pathway: AMP from adenosine
Step 1 of 1: adenosine kinase (EC 2.7.1.20). Genes: ENSCSAVG00000000263.1 (H2Y552)
  adenosine + ATP = AMP + ADP + H(+) [RHEA:20824]
